# Protein modification > phosphorylation > TKL protein kinase superfamily > RLCK-IX receptor-like protein kinase families

Organism: Lotus japonicus
Source: MapMan bin assignment (PLAZA 5.0)

Protein modification > phosphorylation > TKL protein kinase superfamily > RLCK-IX receptor-like protein kinase families > receptor-like protein kinase (RLCK-IXa) (1):
- Lj1g0017855

Protein modification > phosphorylation > TKL protein kinase superfamily > RLCK-IX receptor-like protein kinase families > receptor-like protein kinase (RLCK-IXb) (16):
- Lj1g0015010
- Lj4g0012370
- Lj5g0024668
- Lj3g0002939
- Lj2g0023308
- Lj1g0025048
- Lj3g0018131
- Lj4g0023174
- LjContig00482g0017427
- Lj5g0008662
- Lj1g0015028
- Lj5g0014363
- Lj3g0022452
- Lj3g0008144
- Lj4g0022749
- Lj3g0001092

Identifier: 18.4.1.39
Parent bin: Protein modification > phosphorylation > TKL protein kinase superfamily
Child terms with annotated genes: Protein modification > phosphorylation > TKL protein kinase superfamily > RLCK-IX receptor-like protein kinase families > receptor-like protein kinase (RLCK-IXa) (1); Protein modification > phosphorylation > TKL protein kinase superfamily > RLCK-IX receptor-like protein kinase families > receptor-like protein kinase (RLCK-IXb) (16)
